Organism: Thetidibacter halocola. Proteins placed by automatic annotation (unreviewed entries).

Sub-pathway: L-threonine from L-aspartate
Step 1 of 5: aspartate kinase (EC 2.7.2.4). Genes: KB874_03205 (A0A8J7WD17)
  L-aspartate + ATP = 4-phospho-L-aspartate + ADP [RHEA:23776]
Step 2 of 5: aspartate-semialdehyde dehydrogenase (EC 1.2.1.11). Genes: asd (KB874_17335, A0A8J8B9S7)
  L-aspartate 4-semialdehyde + phosphate + NADP(+) = 4-phospho-L-aspartate + NADPH + H(+) [RHEA:24284]
Step 5 of 5: threonine synthase (EC 4.2.3.1). Genes: KB874_21540 (A0A8J7WJW4)
  O-phospho-L-homoserine + H2O = L-threonine + phosphate [RHEA:10840]

Not placed at a step:
Other members. Genes: KB874_15190 (A0A8J8BAP6)

Pathway: L-threonine biosynthesis (amino-acid biosynthesis) in Thetidibacter halocola.
